Propanoate degradation in Paenibacillus silvestris

Class: Organic acid metabolism. Proteins placed by automatic annotation (unreviewed entries).

Member: methylisocitrate lyase (EC 4.1.3.30). Genes: prpB (GQF01_32345, A0A6L8VBU8)
  (2S,3R)-3-hydroxybutane-1,2,3-tricarboxylate = pyruvate + succinate [RHEA:16809]
